Lipid metabolism > glycerolipid biosynthesis > phosphatidylethanolamine > CDP-ethanolamine pathway > serine decarboxylase
Daucus carota, MapMan bin assignment (PLAZA 5.0)

Identifier: 5.2.4.1.1
Parent bin: Lipid metabolism > glycerolipid biosynthesis > phosphatidylethanolamine > CDP-ethanolamine pathway

Genes assigned to this bin (3):
- DCAR_001810
- DCAR_014427
- DCAR_029220
